Lysine metabolism in Massilia yuzhufengensis CGMCC 1 12041
Subsystem of EMBL GEMs Massilia yuzhufengensis CGMCC 1 12041, a genome-scale metabolic model of Massilia yuzhufengensis CGMCC 1 12041. It holds 11 reactions and 3 genes.
The model file names no subsystems; reactions are grouped by the subsystem or pathway that their identifiers have in BiGG, VMH, KEGG or MetaCyc, so a group may be only a fragment of its pathway.

1. 2 aminoadipate transaminase (AATA), EC 2.6.1.39
   L-Glutamate + 2 Oxoadipate <=> 2-Oxoglutarate + L 2 Aminoadipate  (cytosol)

2. D Lysine2 oxoglutarate aminotransferase (DLYSOXGAT)
   2-Oxoglutarate + D-Lysine <=> D-Glutamate + 6-Amino-2-oxohexanoate  (cytosol)

3. PPD2CSPp spontaneous cyclization reaction (AOXHEXCYCL)
   6-Amino-2-oxohexanoate <=> H2O + Delta1-Piperideine-2-carboxylate  (cytosol)

4. L PipecolateNADP 2 oxidoreductase (1PPDCRc), EC 1.5.1.21
   H+ + Nicotinamide adenine dinucleotide phosphate - reduced + Delta1-Piperideine-2-carboxylate => Nicotinamide adenine dinucleotide phosphate + L-Pipecolate  (cytosol)

5. L Pipecolateoxygen 1 6 oxidoreductase (LPCOXc), EC 1.5.3.7
   O2 + L-Pipecolate => H+ + Hydrogen peroxide + 2,3,4,5-Tetrahydropyridine-2-carboxylate  (cytosol)

6. AAPSAS (AADSACYCL), EC 1.2.1.31, 1.4.1.18
   H+ + H2O + 2,3,4,5-Tetrahydropyridine-2-carboxylate <=> L 2 Aminoadipate 6 semialdehyde  (cytosol)

7. L-aminoadipate-semialdehyde dehydrogenase (NADH) (AASAD3), EC 1.2.1.31
   H2O + Nicotinamide adenine dinucleotide + L 2 Aminoadipate 6 semialdehyde => 2 H+ + Nicotinamide adenine dinucleotide - reduced + L 2 Aminoadipate  (cytosol)

8. Lysine racemase (LYSRC), EC 5.1.1.9
   L-Lysine <=> D-Lysine  (cytosol)

9. 2 Oxoadipatelipoamde 2 oxidoreductase decarboxylating and acceptor succinylating (OXOADLR), EC 1.2.4.2
   H+ + 2 Oxoadipate + Lipoamide => CO2 + S-Glutaryldihydrolipoamide  (cytosol)
   Genes: WP_091872315.1

10. Glutaryl CoAdihydrolipoamide S succinyltransferase (GLCOASYNT), EC 2.3.1.61
   Coenzyme A + S-Glutaryldihydrolipoamide => Dihydrolipoamide + Glutaryl-CoA  (cytosol)
   Genes: WP_091872318.1

11. Glutaryl-CoA dehydrogenase (citosol) (GLUTCOADHc), EC 1.3.99.7
   Flavin adenine dinucleotide oxidized + H+ + Glutaryl-CoA => Crotonoyl-CoA + CO2 + Flavin adenine dinucleotide reduced  (cytosol)
   Genes: WP_091875762.1

Genes: WP_091872318.1, WP_091875762.1, WP_091872315.1